EMBL GEMs Thaumasiovibrio subtropicus C4V358: Central Metabolism
Organism: Thaumasiovibrio subtropicus C4V358
3 reactions and 4 genes.
The model file names no subsystems; reactions are grouped by the subsystem or pathway that their identifiers have in BiGG, VMH, KEGG or MetaCyc, so a group may be only a fragment of its pathway.

1. Glycerol-3-phosphate dehydrogenase (FAD) (G3PD), EC 1.1.99.5
   FAD + Glycerol 3-phosphate → Dihydroxyacetone phosphate + FADH2  (cytosol)
   Genes: WP_087024950.1

2. Inositol 2-dehydrogenase (INS2D), EC 1.1.1.18
   Myo-Inositol + NAD+ → H+ + NADH + 2-Inosose  (cytosol)
   Genes: WP_087024125.1

3. 3-oxoacid CoA-transferase (Succinyl-CoA: acetoacetate) (OCOAT1), EC 2.8.3.5
   Acetoacetate + Succinyl-CoA → Acetoacetyl-CoA + Succinate  (cytosol)
   Genes: WP_087016097.1 or WP_087019536.1 or (WP_087016097.1 and WP_087019536.1)

Genes: WP_087024950.1, WP_087024125.1, WP_087016097.1, WP_087019536.1